Organism: Oryza sativa Kitaake
Source: MapMan bin assignment (PLAZA 5.0)

Genes assigned to this bin (11):
OsKitaake02g353600, OsKitaake03g058800, OsKitaake03g214200, OsKitaake03g271800, OsKitaake03g301500, OsKitaake07g038400, OsKitaake07g224400, OsKitaake08g061800, OsKitaake10g087000, OsKitaake12g209800, OsKitaake12g214500

MapMan bin: RNA biosynthesis > transcriptional regulation > NF-Y transcription factor complex > component NF-YA
Identifier: 15.5.49.1
Parent bin: RNA biosynthesis > transcriptional regulation > NF-Y transcription factor complex
